A KEGG organism pathway
Organism: Planococcus kocurii (Prokaryotes > Bacteria > Bacilli > Planococcus)
Genes are placed on KEGG's reference pathway by orthology. The organism may not use every step.

Reaction sequence 1 (genes listed for only part of it):
(1) trans,trans-Farnesyl diphosphate => Presqualene diphosphate. 2 trans,trans-Farnesyl diphosphate <=> Diphosphate + Presqualene diphosphate (R00702, EC 2.5.1.96). Catalysed by 4,4'-diapophytoene synthase: AUO94_02185.
(2) Presqualene diphosphate => 4,4'-Diapophytoene. Presqualene diphosphate <=> 4,4'-Diapophytoene + Diphosphate (R09793, EC 2.5.1.96). Catalysed by 4,4'-diapophytoene synthase: AUO94_02185.
(3) 4,4'-Diapophytoene => 4,4'-Diaponeurosporene. 4,4'-Diapophytoene + 3 FAD <=> 4,4'-Diaponeurosporene + 3 FADH2 (R07653, EC 1.3.8.2). Catalysed by 4,4'-diapophytoene desaturase: AUO94_02175.
(4) 4,4'-Diaponeurosporene => 4,4'-Diaponeurosporen-4-al. 4,4'-Diaponeurosporene + 2 Reduced acceptor + 2 Oxygen <=> 4,4'-Diaponeurosporen-4-al + 2 Acceptor + 3 H2O (R09727, EC 1.14.99.44). Catalysed by diapolycopene oxygenase: AUO94_13335, AUO94_02190.
(5) 4,4'-Diaponeurosporen-4-al => 4,4'-Diaponeurosporenic acid. 4,4'-Diaponeurosporen-4-al + Reduced acceptor + Oxygen <=> 4,4'-Diaponeurosporenic acid + Acceptor + H2O (R09728, EC 1.2.99.-). Catalysed by diapolycopene oxygenase: AUO94_13335, AUO94_02190.
(6) 4,4'-Diaponeurosporenic acid => Glucosyl-4,4'-diaponeurosporenoate. Reaction R07655. No gene is listed for this step.
(7) Glucosyl-4,4'-diaponeurosporenoate => Staphyloxanthin. Reaction R07656. No gene is listed for this step.

Further reactions:
  15-cis-Phytoene => all-trans-Phytofluene. 15-cis-Phytoene + Acceptor <=> all-trans-Phytofluene + Reduced acceptor (R09692, EC 1.3.99.28, 1.3.99.29, 1.3.99.31). Catalysed by phytoene desaturase: AUO94_02180.
  all-trans-Phytofluene => all-trans-zeta-Carotene. all-trans-Phytofluene + Acceptor <=> all-trans-zeta-Carotene + Reduced acceptor (R04787, EC 1.3.99.28, 1.3.99.29, 1.3.99.31). Catalysed by phytoene desaturase: AUO94_02180.
  all-trans-zeta-Carotene => all-trans-Neurosporene. all-trans-zeta-Carotene + Reduced acceptor + Oxygen <=> all-trans-Neurosporene + 2 H2O + Acceptor (R04798, EC 1.3.99.26, 1.3.99.28, 1.3.99.31). Catalysed by phytoene desaturase: AUO94_02180.
  all-trans-Neurosporene => Lycopene. all-trans-Neurosporene + Reduced acceptor + Oxygen <=> Lycopene + Acceptor + 2 H2O (R04800, EC 1.3.99.26, 1.3.99.31). Catalysed by phytoene desaturase: AUO94_02180.
  4,4'-Diaponeurosporene => 4,4'-Diaponeurosporenic acid. 4,4'-Diaponeurosporene + 3 Reduced acceptor + 3 Oxygen <=> 4,4'-Diaponeurosporenic acid + 3 Acceptor + 4 H2O (R07654). Catalysed by diapolycopene oxygenase: AUO94_13335, AUO94_02190.
  4,4'-Diaponeurosporene => 4,4'-Diapolycopene. 4,4'-Diaponeurosporene + FAD <=> 4,4'-Diapolycopene + FADH2 (R09746, EC 1.3.8.2). Catalysed by 4,4'-diapophytoene desaturase: AUO94_02175.
  4,4'-Diapolycopene => 4,4'-Diapolycopenedial. 4,4'-Diapolycopene + 4 Reduced acceptor + 4 Oxygen <=> 4,4'-Diapolycopenedial + 4 Acceptor + 6 H2O (R09671, EC 1.14.99.44). Catalysed by diapolycopene oxygenase: AUO94_13335, AUO94_02190.
  Zeaxanthin => Zeaxanthin diglucoside. Zeaxanthin + 2 UDP-glucose <=> Zeaxanthin diglucoside + 2 UDP (R07574, EC 2.4.1.276). Catalysed by zeaxanthin glucosyltransferase: AUO94_14230.

This pathway is Carotenoid biosynthesis - Planococcus kocurii.
KEGG pathway pku00906
Class: Metabolism > Metabolism of terpenoids and polyketides
